Ectoine biosynthesis in Marinobacter lutaoensis

Class: Amine and polyamine biosynthesis. Proteins placed by automatic annotation (unreviewed entries).

Sub-pathway: L-ectoine from L-aspartate 4-semialdehyde
Step 1 of 3: diaminobutyrate--2-oxoglutarate transaminase (EC 2.6.1.76). Genes: BTO32_05125 (A0A1V2DV65)
  L-2,4-diaminobutanoate + 2-oxoglutarate = L-aspartate 4-semialdehyde + L-glutamate [RHEA:11160]
Step 2 of 3: diaminobutyrate acetyltransferase (EC 2.3.1.178). Genes: ectA (BTO32_05130, A0A1V2DVQ0)
  L-2,4-diaminobutanoate + acetyl-CoA = (2S)-4-acetamido-2-aminobutanoate + CoA + H(+) [RHEA:16901]
Step 3 of 3: ectoine synthase (EC 4.2.1.108). Genes: ectC (BTO32_05435, A0A1V2DUW1)
  (2S)-4-acetamido-2-aminobutanoate = L-ectoine + H2O [RHEA:17281]
